Organism: Mus musculus (translated from human by orthology)

Regulation collected from pathway and interaction resources:
- Signalling regulators without a cited paper, each acts on [this gene product]: Cdk2 [HPRD, PhosphoSite, iPTMnet, phosphoELM]
- Erg (Transcriptional regulator ERG) represses transcription of [this gene product] [SIGNOR, TRRUST, DoRothEA confidence D; PMID 20860828]
- Phosphorylation at Thr493 by Cdk2 [PhosphoSite]
- Phosphorylation at Ser802 by Cdk2 [PhosphoSite]
- Phosphorylation at Ser804 by Cdk2 [HPRD, PhosphoSite, phosphoELM]
- Binding partners, no direction known: Abl1 [DOMINO, SPIKE; PMID 17474147]; Cadm1 [HINT, HPRD, SPIKE; PMID 12234973, 21131357, 24366813, 16713569]; Cep152 [HPRD, SPIKE; PMID 12421765, 17145710]; Clns1a [HINT, HPRD; PMID 16368544, 24366813, 33961781, 35271311]; Cntnap2 [HPRD, SPIKE; PMID 12542678, 16713569]; Crk [DOMINO, SPIKE; PMID 17474147]; Fyn [DOMINO, SPIKE; PMID 17474147]; Igsf21 [HPRD, SPIKE; PMID 16169070, 17145710]; Mbip [HPRD, SPIKE; PMID 16189514, 16713569]; Src [DOMINO, SPIKE; PMID 17474147]; Ywhab [DOMINO, HINT, HPRD, IntAct, Lit-BM-17, SPIKE; PMID 15324660, 11996670, 16368544, 17353931, 24255178, 24366813, 16713569]; Ywhag [DOMINO, HINT, HPRD, IntAct, Lit-BM-17, SPIKE; PMID 15324660, 11996670, 17353931, 24366813, 33961781, 36931259, 15116094, 20936779, 16713569]; Ywhah [HINT, HPRD, Lit-BM-17, SPIKE; PMID 11996670, 15116094, 24366813, 36931259, 16713569]; Ywhaq [HINT, HPRD, IntAct, SPIKE; PMID 16368544, 17353931, 24366813, 33961781, 36931259, 17145710]; Ywhaz [DOMINO, HINT, HPRD, IntAct, SPIKE; PMID 15324660, 16368544, 17353931, 33961781, 17145710]

Target: Epb41l3
Identifier: Q9WV92
Protein name: Band 4.1-like protein 3